Organism: Paraphotobacterium marinum. Proteins placed by automatic annotation (unreviewed entries).

Other members. Genes: efp (CF386_04035, A0A220VDL0)

Pathway: polypeptide chain elongation (protein biosynthesis) in Paraphotobacterium marinum.
